One subsystem of EMBL GEMs Aquimarina amphilecti DSM 25232, a genome-scale metabolic model of Aquimarina amphilecti DSM 25232: 5 reactions and 5 genes.
The model file names no subsystems; reactions are grouped by the subsystem or pathway that their identifiers have in BiGG, VMH, KEGG or MetaCyc, so a group may be only a fragment of its pathway.

reaction | equation | compartment | EC | gene rule | PMID
L-alanine dehydrogenase | L-Alanine + H2O + NAD+ → H+ + NADH + Ammonium + Pyruvate | cytosol | 1.4.1.1 | WP_091405873.1 or WP_091407064.1 | -
Phenylacetate-CoA ligase (indoleacetate) | ATP + CoA + Indole 3 acetate → AMP + Diphosphate + S-2-(indol-3-yl)acetyl-CoA | cytosol | - | WP_091405767.1 | -
PUTA3 | L-Glutamate 5-semialdehyde + H2O + NAD+ → L-Glutamate + 2 H+ + NADH | cytosol | 1.2.1.88 | WP_091405884.1 | -
Ornithine transacetylase | N2-Acetyl-L-ornithine + L-Glutamate ⇌ N-Acetyl-L-glutamate + Ornithine | cytosol | 2.3.1.35 | WP_091412844.1 | -
Phosphoserine:homoserine phosphotransferase | L-Homoserine + O-Phospho-L-serine → O-Phospho-L-homoserine + L-Serine | cytosol | - | - | -

Genes: WP_091405873.1, WP_091407064.1, WP_091412844.1, WP_091405767.1, WP_091405884.1

Subsystem: Amino Acid Metabolism